# Protein translocation > peroxisome > importomer translocation system > receptor export system > Pex1-Pex6 subcomplex > component Pex1

Organism: Eucalyptus grandis
Source: MapMan bin assignment (PLAZA 5.0)

Genes assigned to this bin (1):
- LOC104444671 (peroxisome biogenesis protein 1)

Identifier: 23.4.1.5.1.1
Parent bin: Protein translocation > peroxisome > importomer translocation system > receptor export system > Pex1-Pex6 subcomplex
